Organism: Rattus norvegicus (translated from human by orthology)
Evidence: text mining, prediction, high-throughput screens or automatic expansion of pathway diagrams; not curated as such by hand

Text-mined or predicted regulation:
1. Tnf (Tumor necrosis factor) acts on [this gene product] [REACH, Sparser; PMID 24705157, 29209219, 33732337]
2. Adam17 acts on [this gene product] [Sparser; PMID 24705157]
3. Transcription factors without a cited paper, each regulates transcription of [this gene product]: A0A8I5ZMQ8 [HOCOMOCO, PAZAR, DoRothEA confidence C]; A6IHU9, Egr1, Fos, Foxa1, Gata2, Gata3, Hnf4a, Spi1, Tfap2c, Tp53 [PAZAR, DoRothEA confidence D]; Elf3, Hnf1b, Irf1, Irf3, Prdm1, Sp2, Stat5b [ReMap, DoRothEA confidence D]; Mitf [ARACNe-GTEx, PAZAR, DoRothEA confidence D]; Nfya [HOCOMOCO, JASPAR, ReMap, DoRothEA confidence C]; Nfyb [ENCODE-proximal]

Target: Rps6ka5
Identifier: A0A8I6A7D1